Geovibrio_thiophilus_DSM_11263 (FreilichLab/Supplementary_methanogenesis): Glyoxylate and dicarboxylate metabolism
Organism: Geovibrio thiophilus
10 reactions and 11 genes.
The model file names no subsystems; reactions are grouped by the subsystem or pathway that their identifiers have in BiGG, VMH, KEGG or MetaCyc, so a group may be only a fragment of its pathway.

- NAD + Formate -> CO2 + NADH in the cytosol_0. Formate:NAD+ oxidoreductase (EC 1.17.1.9, 1.2.1.2), encoded by fig_6666666_908551_peg_907 or fig_6666666_908551_peg_2244 or fig_6666666_908551_peg_2542.
- NAD + Glycerate <-> H+ + Tartronate semialdehyde + NADH in the cytosol_0. Glycerate NAD plus oxidoreductase (EC 1.1.1.60), encoded by fig_6666666_908551_peg_778.
- Glycerate + NADP <-> H+ + NADPH + Tartronate semialdehyde in the cytosol_0. Glycerate NADP plus oxidoreductase (EC 1.1.1.60), encoded by fig_6666666_908551_peg_778.
- (R)-3-Hydroxybutanoyl-CoA <-> H2O + Crotonyl-CoA in the cytosol_0. (3R)-3-Hydroxybutanoyl-CoA hydro-lyase (EC 4.2.1.55), encoded by fig_6666666_908551_peg_514.
- H2O + 2-Phosphoglycolate -> H+ + Glycolate + Phosphate in the cytosol_0. 2-Phosphoglycolate phosphohydrolase (EC 3.1.3.18), encoded by fig_6666666_908551_peg_1599.
- O2 + Glycolate <-> Glyoxalate + H2O2 in the cytosol_0. Reaction Added from: gene association: original name:Glycolate:oxygen 2-oxidoreductase added from:Deferribacter_SEED_model (EC 1.1.3.15), no gene assigned.
- Glycine + NAD + Tetrahydrofolate <-> NH3 + CO2 + NADH + 5-10-Methylenetetrahydrofolate in the cytosol_0. glycine synthase (EC 1.4.4.2, 1.8.1.4, 2.1.2.10), encoded by fig_6666666_908551_peg_86.
- Tartrate -> H2O + Oxaloacetate in the cytosol_0. R tartrate hydro lyase oxaloacetate forming (EC 4.2.1.32), encoded by fig_6666666_908551_peg_2576 or fig_6666666_908551_peg_2575.
- L-erythro-3-Methylmalyl-CoA <-> H2O + Mesaconyl-CoA in the cytosol_0. rxn03440 (EC 4.2.1.148), encoded by fig_6666666_908551_peg_2218.
- H+ + Oxalate + CoA + ATP <-> AMP + PPi + Oxalyl-CoA in the cytosol_0. Oxalate:CoA ligase (AMP-forming) (EC 6.2.1.8), encoded by fig_6666666_908551_peg_1777.